Organism: Thermohalobaculum xanthum. Proteins placed by automatic annotation (unreviewed entries).

Sub-pathway: spermidine from putrescine
Step 1 of 1: spermidine synthase (EC 2.5.1.16). Genes: speE (H0I76_08005, A0A8J7M6F8)
  S-adenosyl 3-(methylsulfanyl)propylamine + putrescine = S-methyl-5'-thioadenosine + spermidine + H(+) [RHEA:12721]

Pathway: spermidine biosynthesis (amine and polyamine biosynthesis) in Thermohalobaculum xanthum.
